MapMan bin: Cell wall organisation > hemicellulose > xylan > modification and degradation > glucuronoxylan 4-O-methyltransferase
Species: Glycine max
Database: MapMan bin assignment (MapMan store resource 533)
Identifier: 21.2.2.2.3
Parent bin: Cell wall organisation > hemicellulose > xylan > modification and degradation

Genes assigned to this bin (2):
- LOC100780444 (glucuronoxylan 4-O-methyltransferase 1)
- LOC100812805 (glucuronoxylan 4-O-methyltransferase 1)
